Galactose metabolism in Vibrio furnissii

Class: Carbohydrate metabolism. Proteins placed by automatic annotation (unreviewed entries).

Member: galactokinase (EC 2.7.1.6). Genes: galK (AMR76_04270, A0A0Q2Y3V7)
  alpha-D-galactose + ATP = alpha-D-galactose 1-phosphate + ADP + H(+) [RHEA:13553]
Member: UDP-glucose--hexose-1-phosphate uridylyltransferase (EC 2.7.7.12). Genes: AMR76_04275 (A0A0Q2R5Q0)
  alpha-D-galactose 1-phosphate + UDP-alpha-D-glucose = alpha-D-glucose 1-phosphate + UDP-alpha-D-galactose [RHEA:13989]
Member: UDP-glucose 4-epimerase (EC 5.1.3.2). Genes: AMR76_01900 (A0A0Q2N8E0), AMR76_04280 (A0A0Q2RTJ6)
  UDP-alpha-D-glucose = UDP-alpha-D-galactose [RHEA:22168]
